Glutathione metabolism in Taeniopygia guttata
Subsystem of Path2Models BMID000000140511, a genome-scale metabolic model of Taeniopygia guttata. It holds 24 reactions and 33 genes.
The model assigns no subsystems; reactions are grouped by the KEGG pathway of their KEGG reaction, so a group may be only a fragment of its pathway. Arrows are two-way because the pipeline did not curate directions.

1. D-glucose-6-phosphate:NADP+ 1-oxidoreductase, EC 1.1.1.49
   H(+) + 6-O-phosphono-D-glucono-1,5-lactone + NADPH <=> NADP(+) + beta-D-glucose 6-phosphate(2-)  (intracellular)
   Genes: H6PD

2. 6-phospho-D-gluconate:NADP+ 2-oxidoreductase (decarboxylating), EC 1.1.1.-, 1.1.1.44
   CO(2) + D-ribulose 5-phosphate(2-) + NADPH <=> 6-phosphonatooxy-D-gluconate + NADP(+)  (intracellular)
   Genes: PGD

3. Isocitrate:NADP+ oxidoreductase (decarboxylating), EC 1.1.1.42
   CO(2) + 2-oxoglutarate + NADPH <=> NADP(+) + isocitrate(3-)  (intracellular)
   Genes: IDH1 or IDH3A or IDH3B

4. glutathione:NADP+ oxidoreductase, EC 1.6.4.2, 1.8.1.7
   H(+) + glutathione disulfide(2-) + NADPH <=> NADP(+) + 2 glutathione  (intracellular)
   Genes: GSR

5. glutathione:hydrogen-peroxide oxidoreductase, EC 1.11.1.9
   hydrogen peroxide + 2 glutathione <=> glutathione disulfide(2-) + 2 H2O  (intracellular)
   Genes: GPX1 or GPX7 or GPX3

6. glutathione:lipid-hydroperoxide oxidoreductase, EC 1.11.1.12
   lipid + glutathione disulfide(2-) + 2 H2O <=> alkyl hydroperoxide + 2 glutathione  (intracellular)
   Genes: GPX4

7. trypanothione:hydroperoxide oxidoreductase, EC 1.11.1.15
   H2O + trypanothione disulfide(1+) + a primary alcohol <=> trypanothione(1+) + alkyl hydroperoxide  (intracellular)
   Genes: RRM1 or RRM2 or RRM2B

8. 2'-deoxyribonucleoside-diphosphate:trypanothione-disulfide 2'-oxidoreductase, EC 1.17.4.1
   H2O + 2'-deoxyribonucleoside diphosphate + trypanothione disulfide(1+) <=> trypanothione(1+) + ribonucleoside diphosphate  (intracellular)
   Genes: RRM1 or RRM2 or RRM2B

9. trypanathione:NADP+ oxidoreductase, EC 1.8.1.12
   H(+) + trypanothione disulfide(1+) + NADPH <=> trypanothione(1+) + NADP(+)  (intracellular)
   Genes: RRM1 or RRM2 or RRM2B

10. 2'-deoxyribonucleoside-diphosphate:tryparedoxin-disulfide 2'-oxidoreductase, EC 1.17.4.1
   H2O + 2'-deoxyribonucleoside diphosphate + Tryparedoxin disulfide <=> ribonucleoside diphosphate + Tryparedoxin  (intracellular)
   Genes: RRM1 or RRM2 or RRM2B

11. gamma-L-glutamyl-L-cysteine:glycine ligase (ADP-forming), EC 6.3.2.3
   H(+) + glutathione + ADP + phosphate <=> glycine + ATP + L-gamma-glutamyl-L-cysteinate(1-)  (intracellular)
   Genes: GSS

12. L-glutamate:L-cysteine gamma-ligase (ADP-forming), EC 6.3.2.2
   H(+) + L-gamma-glutamyl-L-cysteinate(1-) + ADP + phosphate <=> ATP + L-cysteine zwitterion + L-glutamate  (intracellular)
   Genes: GCLC or GCLM

13. (5-L-Glutamyl)-L-amino-acid 5-glutamyltransferase (cyclizing), EC 2.3.2.4
   L-cysteine zwitterion + 5-oxo-L-prolinate <=> L-gamma-glutamyl-L-cysteinate(1-)  (intracellular)
   Genes: GGCT or GGCT

14. L-cysteinylglycine dipeptidase, EC 3.4.11.1, 3.4.11.2, 3.4.11.23, 3.4.13.-, 3.4.13.18, 3.4.13.3
   H2O + L-cysteinylglycine <=> glycine + L-cysteine zwitterion  (intracellular)
   Genes: LAP3

15. R04951, EC 3.4.11.1, 3.4.11.2, 3.4.11.23, 3.4.13.-
   H2O + R-S-Cysteinylglycine <=> S-alkyl-L-cysteine + glycine  (intracellular)
   Genes: LAP3

16. (5-Glutamyl)-peptide:amino-acid 5-glutamyltransferase, EC 2.3.2.2
   H2O + R-S-Glutathione <=> H(+) + R-S-Cysteinylglycine + L-glutamate  (intracellular)
   Genes: GGT1 or GGT7 or GGT5

17. glutathione gamma-glutamylaminopeptidase, EC 2.3.2.2, 3.4.11.4, 3.4.19.13
   H2O + glutathione <=> L-cysteinylglycine + L-glutamate  (intracellular)
   Genes: GGT1 or GGT7 or GGT5

18. glutathione:L-amino-acid 5-glutamyltransferase, EC 2.3.2.2
   H(+) + an L-amino acid + glutathione <=> 5-L-glutamyl amino acid + L-cysteinylglycine  (intracellular)
   Genes: GGT1 or GGT7 or GGT5

19. (5-L-Glutamyl)-L-amino-acid 5-glutamyltransferase (cyclizing), EC 2.3.2.4
   H(+) + an L-amino acid + 5-oxo-L-prolinate <=> 5-L-glutamyl amino acid  (intracellular)
   Genes: GGCT or GGCT

20. RX:glutathione R-transferase, EC 2.5.1.18
   hexyl group + R-S-Glutathione <=> glutathione + RX  (intracellular)
   Genes: LOC100190204 or MGST1 or LOC100190440 or MGST3 or LOC100218258 or LOC100219265 or LOC100222749 or GSTK1 or LOC100228612

21. S-adenosylmethioninamine:spermidine 3-aminopropyltransferase, EC 2.5.1.16, 2.5.1.22
   H(+) + 5'-S-methyl-5'-thioadenosine + spermine(4+) <=> spermidine(3+) + S-adenosylmethioninaminium  (intracellular)
   Genes: SMS or SRM

22. S-adenosylmethioninamine:putrescine 3-aminopropyltransferase, EC 2.5.1.16
   H(+) + spermidine(3+) + 5'-S-methyl-5'-thioadenosine <=> putrescine + S-adenosylmethioninaminium  (intracellular)
   Genes: SRM

23. S-adenosylmethioninamine:cadaverine 3-aminopropyltransferase, EC 2.5.1.16
   H(+) + 5'-S-methyl-5'-thioadenosine + aminopropylcadaverine <=> S-adenosylmethioninaminium + cadaverine  (intracellular)
   Genes: SRM

24. L-ornithine carboxy-lyase (putrescine-forming), EC 4.1.1.17
   H(+) + L-ornithinium(1+) <=> putrescine + CO(2)  (intracellular)
   Genes: ODC1